Secondary metabolism > phenolics > flavonoid biosynthesis > chalcones > chalcone synthase activity > chalcone synthase (CHS)
Malus domestica, MapMan bin assignment (PLAZA 5.0)

Identifier: 9.2.2.2.1.1
Parent bin: Secondary metabolism > phenolics > flavonoid biosynthesis > chalcones > chalcone synthase activity

Genes assigned to this bin (9):
MD04G1003000, MD04G1003300, MD04G1003400, MD04G1111500, MD13G1285100, MD14G1160800, MD15G1131700, MD15G1132000, MD15G1132300
